EMBL GEMs Sphingobium japonicum UT26S: Fatty acid activation
Organism: Sphingobium japonicum UT26S
6 reactions and 7 genes.
The model file names no subsystems; reactions are grouped by the subsystem or pathway that their identifiers have in BiGG, VMH, KEGG or MetaCyc, so a group may be only a fragment of its pathway.

- ATP + CoA + Hexadecanoate (n-C16:0) -> AMP + Palmitoyl-CoA (n-C16:0CoA) + Diphosphate in the cytosol. Fatty acid  CoA ligase  hexadecanoate (EC 6.2.1.3), encoded by SJA_RS00725 [WP_013038799_1] or SJA_RS01810 [WP_013039000_1] or SJA_RS05890 [WP_013039670_1] or SJA_RS18445 [WP_013053930_1] or WP_013053977.1 or SJA_RS19400 [WP_013054100_1] or SJA_RS01590 [WP_020818696_1].
- ATP + CoA + Hexadecenoate (n-C16:1) -> AMP + Hexadecenoyl-CoA (n-C16:1CoA) + Diphosphate in the cytosol. Fatty acid  CoA ligase  hexadecenoate, encoded by SJA_RS00725 [WP_013038799_1] or SJA_RS05890 [WP_013039670_1] or SJA_RS18445 [WP_013053930_1] or WP_013053977.1 or SJA_RS19400 [WP_013054100_1].
- ATP + CoA + Octadecanoate (n-C18:0) -> AMP + Diphosphate + Stearoyl-CoA (n-C18:0CoA) in the cytosol. Fatty acid  CoA ligase  octadecanoate (EC 6.2.1.3), encoded by SJA_RS01810 [WP_013039000_1] or SJA_RS19400 [WP_013054100_1].
- ATP + CoA + Octadecenoate (n-C18:1) -> AMP + Octadecenoyl-CoA (n-C18:1CoA) + Diphosphate in the cytosol. Fatty acid  CoA ligase  octadecenoate, encoded by SJA_RS00725 [WP_013038799_1] or SJA_RS05890 [WP_013039670_1] or SJA_RS18445 [WP_013053930_1] or WP_013053977.1 or SJA_RS19400 [WP_013054100_1].
- ATP + CoA + Arachidic acid -> AMP + Diphosphate + Arachidyl coenzyme A in the cytosol. Fatty-acid--CoA ligase, encoded by SJA_RS19400 [WP_013054100_1].
- ATP + CoA + Octanoate (n-C8:0) -> AMP + Octanoyl-CoA (n-C8:0CoA) + Diphosphate in the cytosol. Fatty-acid--CoA ligase (octanoate) (EC 6.2.1.3), encoded by SJA_RS19400 [WP_013054100_1].